Organism: Canis familiaris

Inferred computationally, by protein orthology, from the curated human pathway; names of forms and residue numbers follow that pathway's proteins.

Steps in order:

Step 1: MUS81 binds EME1, EME2
Equation: EME1 + 2 MUS81 -> MUS81:EME1
Takes place in: nucleoplasm
Where:
  MUS81:EME1 = complex of EME1, MUS81
PMID: 17289582, 12721304, 12686547
Next: step 3, step 2

Step 2: SLX1A:SLX4 binds MUS81:EME1,(MUS81:EME2)
Equation: MUS81:EME1 + SLX1A:SLX4 -> SLX1A:SLX4:MUS81:EME1,(MUS81:EME2)
Takes place in: nucleoplasm
Where:
  SLX1A:SLX4 = complex of SLX4, SLX1A
  SLX1A:SLX4:MUS81:EME1,(MUS81:EME2) = complex of MUS81:EME1, SLX1A:SLX4
PMID: 24076221, 19596236
Next: step 7

Step 3: MUS81:EME1,EME2 cleaves D-loop
Equation: Extended D-Loop:p-MRN:p-S1981,Ac-K3016-ATM:KAT5:EXO1,DNA2:BLM,WRN:p-S990,Ac-K1249-BRIP1:p-BRCA1-C complex:PALB2:p-T3387-BRCA2:SEM1:p-T309-RAD51:RAD51AP1:CX3 complex -> Cleaved D-Loop:p-MRN:p-S1981,Ac-K3016-ATM:KAT5:EXO1,DNA2:BLM,WRN:p-BRCA1-C complex:PALB2:p-T3387-BRCA2:p-T309-RAD51:RAD51AP1:CX3 complex
Takes place in: nucleoplasm
Catalysed by: MUS81:EME1, DNA endonuclease activity
Where:
  Extended D-Loop:p-MRN:p-S1981,Ac-K3016-ATM:KAT5:EXO1,DNA2:BLM,WRN:p-S990,Ac-K1249-BRIP1:p-BRCA1-C complex:PALB2:p-T3387-BRCA2:SEM1:p-T309-RAD51:RAD51AP1:CX3 complex = complex of CX3 complex, Extended D-Loop:p-MRN:p-S1981,Ac-K3016-ATM:KAT5:EXO1,DNA2:BLM,WRN:p-S990,Ac-K1249-BRIP1:p-BRCA1-C complex:PALB2:p-T3387-BRCA2:SEM1:p-T309-RAD51:RAD51AP1
  CX3 complex = complex of RAD51C, XRCC3
  Extended D-Loop:p-MRN:p-S1981,Ac-K3016-ATM:KAT5:EXO1,DNA2:BLM,WRN:p-S990,Ac-K1249-BRIP1:p-BRCA1-C complex:PALB2:p-T3387-BRCA2:SEM1:p-T309-RAD51:RAD51AP1 = complex of KAT5, BRCA1-C complex:PALB2:p-T3387-BRCA2:SEM1:p-T309-RAD51:RAD51AP1, EXO1,DNA2:BLM,WRN, Extended D-loop, phospho-BRIP1, BCDX2 complex, phospho-ATM, p-MRN
  BRCA1-C complex:PALB2:p-T3387-BRCA2:SEM1:p-T309-RAD51:RAD51AP1 = complex of BRCA1-C complex, SEM1:p-T3387-BRCA2:p-T309-RAD51 complex, RAD51AP1, PALB2
  BRCA1-C complex = complex of p-S327,T847,T859-RBBP8 homotetramer, p-5S-BRCA1:p-2T-BARD1
  p-S327,T847,T859-RBBP8 homotetramer = complex of 4 phospho-RBBP8 {O-phospho-L-serine at 327, O-phospho-L-threonine at 847, O-phospho-L-threonine at 859}
  p-5S-BRCA1:p-2T-BARD1 = any of p-5S-BRCA1:p-2T-BARD1, K6PolyUb,p-5S-BRCA1:K6PolyUb,p-2T-BARD1
  K6PolyUb,p-5S-BRCA1:K6PolyUb,p-2T-BARD1 = complex of phospho-BARD1 {ubiquitinylated lysine, O-phospho-L-threonine at 714, O-phospho-L-threonine at 734}, phospho-BRCA1 {O-phospho-L-serine at 988, O-phospho-L-serine at 1387, O-phospho-L-serine at 1423, O-phospho-L-serine at 1457, O-phospho-L-serine at 1524, ubiquitinylated lysine}
  SEM1:p-T3387-BRCA2:p-T309-RAD51 complex = complex of p-T3387-BRCA2:SEM1, 6 p-T309-RAD51
  p-T3387-BRCA2:SEM1 = complex of Ghost homologue of SEM1, Ghost homologue of p-T3387-BRCA2
  p-T309-RAD51: with O-phospho-L-threonine at 309
  EXO1,DNA2:BLM,WRN = any of DNA2:BLM:TOP3A:RMI1:RMI2, EXO1:BLM,WRN, DNA2:WRN
  DNA2:BLM:TOP3A:RMI1:RMI2 = complex of BLM:TOP3A:RMI1:RMI2, DNA2
  BLM:TOP3A:RMI1:RMI2 = complex of RMI2, TOP3A, Ghost homologue of RMI1, BLM
  EXO1:BLM,WRN = complex of EXO1, BLM,WRN
  BLM,WRN = any of BLM, WRN
  DNA2:WRN = complex of DNA2, WRN
  phospho-BRIP1: with O-phospho-L-serine at 990, N6-acetyl-L-lysine at 1249
  BCDX2 complex = complex of RAD51C, XRCC2, RAD51D (RFFL), RAD51B
  phospho-ATM: with O-phospho-L-serine at 1981, N6-acetyl-L-lysine at 3016
  p-MRN = complex of MRE11, RAD50, p-S343-NBN
  p-S343-NBN: with O-phospho-L-serine at 343
  Cleaved D-Loop:p-MRN:p-S1981,Ac-K3016-ATM:KAT5:EXO1,DNA2:BLM,WRN:p-BRCA1-C complex:PALB2:p-T3387-BRCA2:p-T309-RAD51:RAD51AP1:CX3 complex = complex of Cleaved D-Loop:p-MRN:p-S1981,Ac-K3016-ATM:KAT5:EXO1,DNA2:BLM,WRN:p-BRCA1-C complex:PALB2:p-T3387-BRCA2:p-T309-RAD51:RAD51AP1, CX3 complex
  Cleaved D-Loop:p-MRN:p-S1981,Ac-K3016-ATM:KAT5:EXO1,DNA2:BLM,WRN:p-BRCA1-C complex:PALB2:p-T3387-BRCA2:p-T309-RAD51:RAD51AP1 = complex of KAT5, BRCA1-C complex:PALB2:p-T3387-BRCA2:SEM1:p-T309-RAD51:RAD51AP1, EXO1,DNA2:BLM,WRN, phospho-BRIP1, BCDX2 complex, Cleaved D-loop, phospho-ATM, p-MRN
PMID: 14527420, 24371268, 22645308
Follows, from another pathway: D-loop extension by DNA polymerases

Step 4: FIRRM binds FIGNL1
Equation: FIRRM + FIGNL1 -> FIRRM:FIGNL1
Takes place in: nucleoplasm
Where:
  FIRRM:FIGNL1 = complex of FIRRM, FIGNL1
PMID: 29608566, 23754376
Next: step 5

Step 5: FIGNL1 binds RAD51
Equation: Holliday Junction:p-MRN:p-S1981,Ac-K3016-ATM:KAT5:EXO1,DNA2:BLM,WRN:p-S990,Ac-K1249-BRIP1:p-BRCA1-C complex:PALB2:p-T3387-BRCA2:SEM1:p-T309-RAD51:RAD51AP1:CX3 complex + FIRRM:FIGNL1 -> Holliday Junction:p-MRN:p-S1981,Ac-K3016-ATM:KAT5:EXO1,DNA2:BLM,WRN:p-S990,Ac-K1249-BRIP1:p-BRCA1-C complex:PALB2:p-T3387-BRCA2:SEM1:FIRRM:FIGNL1:p-T309-RAD51:RAD51AP1:CX3 complex
Takes place in: nucleoplasm
Where:
  Holliday Junction:p-MRN:p-S1981,Ac-K3016-ATM:KAT5:EXO1,DNA2:BLM,WRN:p-S990,Ac-K1249-BRIP1:p-BRCA1-C complex:PALB2:p-T3387-BRCA2:SEM1:p-T309-RAD51:RAD51AP1:CX3 complex = complex of Holliday Junction:p-MRN:p-S1981,Ac-K3016-ATM:KAT5:EXO1,DNA2:BLM,WRN:p-S990,Ac-K1249-BRIP1:p-BRCA1-C complex:PALB2:p-T3387-BRCA2:p-T309-RAD51:RAD51AP1, CX3 complex
  Holliday Junction:p-MRN:p-S1981,Ac-K3016-ATM:KAT5:EXO1,DNA2:BLM,WRN:p-S990,Ac-K1249-BRIP1:p-BRCA1-C complex:PALB2:p-T3387-BRCA2:p-T309-RAD51:RAD51AP1 = complex of KAT5, BRCA1-C complex:PALB2:p-T3387-BRCA2:SEM1:p-T309-RAD51:RAD51AP1, Holliday Junction, EXO1,DNA2:BLM,WRN, phospho-BRIP1, BCDX2 complex, phospho-ATM, p-MRN
  Holliday Junction:p-MRN:p-S1981,Ac-K3016-ATM:KAT5:EXO1,DNA2:BLM,WRN:p-S990,Ac-K1249-BRIP1:p-BRCA1-C complex:PALB2:p-T3387-BRCA2:SEM1:FIRRM:FIGNL1:p-T309-RAD51:RAD51AP1:CX3 complex = complex of Holliday Junction:p-MRN:p-S1981,Ac-K3016-ATM:KAT5:EXO1,DNA2:BLM,WRN:p-S990,Ac-K1249-BRIP1:p-BRCA1-C complex:PALB2:p-T3387-BRCA2:SEM1:p-T309-RAD51:RAD51AP1:CX3 complex, FIRRM:FIGNL1
PMID: 29608566, 23754376

Step 6: Ligation of DNA and formation of Holliday structures following repair synthesis
Equation: Extended D-Loop:p-MRN:p-S1981,Ac-K3016-ATM:KAT5:EXO1,DNA2:BLM,WRN:p-S990,Ac-K1249-BRIP1:p-BRCA1-C complex:PALB2:p-T3387-BRCA2:SEM1:p-T309-RAD51:RAD51AP1:CX3 complex -> Holliday Junction:p-MRN:p-S1981,Ac-K3016-ATM:KAT5:EXO1,DNA2:BLM,WRN:p-S990,Ac-K1249-BRIP1:p-BRCA1-C complex:PALB2:p-T3387-BRCA2:SEM1:p-T309-RAD51:RAD51AP1:CX3 complex
Takes place in: nucleoplasm
PMID: 20965415
Follows, from another pathway: D-loop extension by DNA polymerases
Next: step 7

Step 7: Cleavage of Holliday junctions by GEN1 or SLX1A:SLX4:MUS81:EME1,(MUS81:EME2)
Equation: Holliday Junction:p-MRN:p-S1981,Ac-K3016-ATM:KAT5:EXO1,DNA2:BLM,WRN:p-S990,Ac-K1249-BRIP1:p-BRCA1-C complex:PALB2:p-T3387-BRCA2:SEM1:p-T309-RAD51:RAD51AP1:CX3 complex -> Cleaved Holliday Junction:p-MRN:p-S1981,Ac-K3016-ATM:KAT5:EXO1,DNA2:BLM,WRN:p-BRCA1-C complex:PALB2:p-T3387-BRCA2:SEM1:p-T309-RAD51:RAD51AP1:CX3 complex
Takes place in: nucleoplasm
Catalysed by: SLX1A:SLX4:MUS81:EME1,(MUS81:EME2),GEN1, DNA endonuclease activity
Where:
  Cleaved Holliday Junction:p-MRN:p-S1981,Ac-K3016-ATM:KAT5:EXO1,DNA2:BLM,WRN:p-BRCA1-C complex:PALB2:p-T3387-BRCA2:SEM1:p-T309-RAD51:RAD51AP1:CX3 complex = complex of Cleaved Holliday Junction:p-MRN:p-S1981,Ac-K3016-ATM:KAT5:EXO1,DNA2:BLM,WRN:p-BRCA1-C complex:PALB2:p-T3387-BRCA2:p-T309-RAD51:RAD51AP1, CX3 complex
  Cleaved Holliday Junction:p-MRN:p-S1981,Ac-K3016-ATM:KAT5:EXO1,DNA2:BLM,WRN:p-BRCA1-C complex:PALB2:p-T3387-BRCA2:p-T309-RAD51:RAD51AP1 = complex of KAT5, BRCA1-C complex:PALB2:p-T3387-BRCA2:SEM1:p-T309-RAD51:RAD51AP1, EXO1,DNA2:BLM,WRN, phospho-BRIP1, cleaved Holliday structure, BCDX2 complex, phospho-ATM, p-MRN
  SLX1A:SLX4:MUS81:EME1,(MUS81:EME2),GEN1 = any of SLX1A:SLX4:MUS81:EME1,(MUS81:EME2), GEN1
PMID: 24076221, 24831703

Members (30): ATM, BARD1, BLM, BRCA1, BRIP1, DNA2, EME1, EXO1, FIGNL1, FIRRM, GEN1, KAT5, MRE11, MUS81, NBN, PALB2, RAD50, RAD51, RAD51AP1, RAD51B, RAD51C, RBBP8, RFFL, RMI2, SLX1A, SLX4, TOP3A, WRN, XRCC2, XRCC3

Pathway: Resolution of D-loop Structures through Holliday Junction Intermediates
Reactome R-CFA-5693568

Parent pathway: Resolution of D-Loop Structures

PMID: 14527420, 14685245, 29608566, 24371268, 22645308, 24076221, 24831703, 23754376, 23509288, 24509834, 19596236